MapMan bin: Chromatin organisation > organelle machinery
Species: Utricularia gibba
Database: MapMan bin assignment (PLAZA 5.0)
Identifier: 12.6
Parent bin: Chromatin organisation
Child terms with annotated genes: Chromatin organisation > organelle machinery > SWI-B chromatin-remodeling complexes (3); Chromatin organisation > organelle machinery > plastid nucleoid-associated activities (3)

Chromatin organisation > organelle machinery > SWI-B chromatin-remodeling complexes (3):
unitig_26.g8845 unitig_699.g19872 unitig_744.g24220

Chromatin organisation > organelle machinery > plastid nucleoid-associated activities (3):
- unitig_899.g14485
- unitig_744.g24293
- unitig_21.g20872
